Transport, Inner Membrane in Gordonia polyisoprenivorans VH2
Subsystem of EMBL GEMs Gordonia polyisoprenivorans VH2, a genome-scale metabolic model of Gordonia polyisoprenivorans VH2. It holds 121 reactions and 58 genes.
The model file names no subsystems; reactions are grouped by the subsystem or pathway that their identifiers have in BiGG, VMH, KEGG or MetaCyc, so a group may be only a fragment of its pathway.

- 1,2-Diacyl-sn-glycerol (dihexadecanoyl, n-C16:0) [periplasm] → 1,2-Diacyl-sn-glycerol (dihexadecanoyl, n-C16:0) [cytosol]. 1,2 diacylglycerol transport via flipping (periplasm to cytoplasm, n-C16:0), no gene assigned.
- 1,2-Diacyl-sn-glycerol (dioctadecanoyl, n-C18:0) [periplasm] → 1,2-Diacyl-sn-glycerol (dioctadecanoyl, n-C18:0) [cytosol]. 1,2 diacylglycerol transport via flipping (periplasm to cytoplasm, n-C18:0), no gene assigned.
- 2-dodecanoyl-sn-glycerol 3-phosphate [periplasm] → 2-dodecanoyl-sn-glycerol 3-phosphate [cytosol]. 2-Acyl-sn-glycero-3-phosphatidate (n-C12:0) transporter via facilitated diffusion (periplasm), no gene assigned.
- 2-tetradec-7-enoyl-sn-glycerol 3-phosphate [periplasm] → 2-tetradec-7-enoyl-sn-glycerol 3-phosphate [cytosol]. 2-Acyl-sn-glycero-3-phosphatidate (n-C14:1) transporter via facilitated diffusion (periplasm), no gene assigned.
- 2-hexadec-9-enoyl-sn-glycerol 3-phosphate [periplasm] → 2-hexadec-9-enoyl-sn-glycerol 3-phosphate [cytosol]. 2-Acyl-sn-glycero-3-phosphatidate (n-C16:1) transporter via facilitated diffusion (periplasm), no gene assigned.
- 2-octadec-11-enoyl-sn-glycerol 3-phosphate [periplasm] → 2-octadec-11-enoyl-sn-glycerol 3-phosphate [cytosol]. 2-Acyl-sn-glycero-3-phosphatidate (n-C18:1) transporter via facilitated diffusion (periplasm), no gene assigned.
- 2-Acyl-sn-glycero-3-phosphoethanolamine (n-C12:0) [periplasm] → 2-Acyl-sn-glycero-3-phosphoethanolamine (n-C12:0) [cytosol]. 2-Acyl-sn-glycero-3-phosphoethanolamine (n-C12:0) transporter via facilitated diffusion (periplasm), no gene assigned.
- 2-Acyl-sn-glycero-3-phosphoethanolamine (n-C14:0) [periplasm] → 2-Acyl-sn-glycero-3-phosphoethanolamine (n-C14:0) [cytosol]. 2-Acyl-sn-glycero-3-phosphoethanolamine (n-C14:0) transporter via facilitated diffusion (periplasm), no gene assigned.
- 2-Acyl-sn-glycero-3-phosphoethanolamine (n-C14:1) [periplasm] → 2-Acyl-sn-glycero-3-phosphoethanolamine (n-C14:1) [cytosol]. 2-Acyl-sn-glycero-3-phosphoethanolamine (n-C14:1) transporter via facilitated diffusion (periplasm), no gene assigned.
- 2-Acyl-sn-glycero-3-phosphoethanolamine (n-C16:0) [periplasm] → 2-Acyl-sn-glycero-3-phosphoethanolamine (n-C16:0) [cytosol]. 2-Acyl-sn-glycero-3-phosphoethanolamine (n-C16:0) transporter via facilitated diffusion (periplasm), no gene assigned.
- 2-Acyl-sn-glycero-3-phosphoethanolamine (n-C16:1) [periplasm] → 2-Acyl-sn-glycero-3-phosphoethanolamine (n-C16:1) [cytosol]. 2-Acyl-sn-glycero-3-phosphoethanolamine (n-C16:1) transporter via facilitated diffusion (periplasm), no gene assigned.
- 2-Acyl-sn-glycero-3-phosphoethanolamine (n-C18:0) [periplasm] → 2-Acyl-sn-glycero-3-phosphoethanolamine (n-C18:0) [cytosol]. 2-Acyl-sn-glycero-3-phosphoethanolamine (n-C18:0) transporter via facilitated diffusion (periplasm), no gene assigned.
- 2-Acyl-sn-glycero-3-phosphoethanolamine (n-C18:1) [periplasm] → 2-Acyl-sn-glycero-3-phosphoethanolamine (n-C18:1) [cytosol]. 2-Acyl-sn-glycero-3-phosphoethanolamine (n-C18:1) transporter via facilitated diffusion (periplasm), no gene assigned.
- 2-Acyl-sn-glycero-3-phosphoglycerol (n-C12:0) [periplasm] → 2-Acyl-sn-glycero-3-phosphoglycerol (n-C12:0) [cytosol]. 2-Acyl-sn-glycero-3-phosphoglycerol (n-C12:0) transporter via facilitated diffusion (periplasm), no gene assigned.
- 2-Acyl-sn-glycero-3-phosphoglycerol (n-C14:0) [periplasm] → 2-Acyl-sn-glycero-3-phosphoglycerol (n-C14:0) [cytosol]. 2-Acyl-sn-glycero-3-phosphoglycerol (n-C14:0) transporter via facilitated diffusion (periplasm), no gene assigned.
- 2-Acyl-sn-glycero-3-phosphoglycerol (n-C14:1) [periplasm] → 2-Acyl-sn-glycero-3-phosphoglycerol (n-C14:1) [cytosol]. 2-Acyl-sn-glycero-3-phosphoglycerol (n-C14:1) transporter via facilitated diffusion (periplasm), no gene assigned.
- 2-Acyl-sn-glycero-3-phosphoglycerol (n-C16:0) [periplasm] → 2-Acyl-sn-glycero-3-phosphoglycerol (n-C16:0) [cytosol]. 2-Acyl-sn-glycero-3-phosphoglycerol (n-C16:0) transporter via facilitated diffusion (periplasm), no gene assigned.
- 2-Acyl-sn-glycero-3-phosphoglycerol (n-C16:1) [periplasm] → 2-Acyl-sn-glycero-3-phosphoglycerol (n-C16:1) [cytosol]. 2-Acyl-sn-glycero-3-phosphoglycerol (n-C16:1) transporter via facilitated diffusion (periplasm), no gene assigned.
- 2-Acyl-sn-glycero-3-phosphoglycerol (n-C18:0) [periplasm] → 2-Acyl-sn-glycero-3-phosphoglycerol (n-C18:0) [cytosol]. 2-Acyl-sn-glycero-3-phosphoglycerol (n-C18:0) transporter via facilitated diffusion (periplasm), no gene assigned.
- 2-Acyl-sn-glycero-3-phosphoglycerol (n-C18:1) [periplasm] → 2-Acyl-sn-glycero-3-phosphoglycerol (n-C18:1) [cytosol]. 2-Acyl-sn-glycero-3-phosphoglycerol (n-C18:1) transporter via facilitated diffusion (periplasm), no gene assigned.
- H+ [periplasm] + 3-Oxoadipate [periplasm] ⇌ H+ [cytosol] + 3-Oxoadipate [cytosol]. 3OXOADPt LPAREN pp RPAREN, encoded by WP_081484739.1.
- H+ [periplasm] + 4-Hydroxyphenylacetate [periplasm] → H+ [cytosol] + 4-Hydroxyphenylacetate [cytosol]. 4 hydroxyphenylacetate transport in via proton symport periplasm, encoded by GPOL_RS17320 or GPOL_RS23565.
- 4-Aminobutanoate [periplasm] + H+ [periplasm] → 4-Aminobutanoate [cytosol] + H+ [cytosol]. 4-aminobutyrate transport in via proton symport (periplasm), encoded by GPOL_RS23660.
- Acetate [periplasm] + H+ [periplasm] ⇌ Acetate [cytosol] + H+ [cytosol]. Acetate reversible transport via proton symport (periplasm), encoded by GPOL_RS04350 or dctA.
- Acetate [periplasm] + Sodium [periplasm] ⇌ Acetate [cytosol] + Sodium [cytosol]. Na+/Acetate symport (periplasm), encoded by GPOL_RS04335 or GPOL_RS04350.
- 2-Oxoglutarate [periplasm] + H+ [periplasm] ⇌ 2-Oxoglutarate [cytosol] + H+ [cytosol]. 2-oxoglutarate reversible transport via symport (periplasm), encoded by WP_081484739.1.
- Allantoin [periplasm] + H+ [periplasm] ⇌ Allantoin [cytosol] + H+ [cytosol]. Allantoin transport in via proton symport (periplasm), encoded by GPOL_RS18205.
- L-Aspartate [periplasm] + 2 H+ [periplasm] → L-Aspartate [cytosol] + 2 H+ [cytosol]. Aspartate transport via proton symport (2 H) (periplasm), encoded by dctA.
- ATP [cytosol] + H2O [cytosol] + Butanesulfonate [periplasm] → ADP [cytosol] + Butanesulfonate [cytosol] + H+ [cytosol] + Phosphate [cytosol]. Butanesulfonate transport via ABC system (periplasm), encoded by GPOL_RS06020 and GPOL_RS06025 and GPOL_RS06030.
- Butyrate (n-C4:0) [periplasm] + H+ [periplasm] ⇌ Butyrate (n-C4:0) [cytosol] + H+ [cytosol]. Butyrate transport via proton symport, reversible (periplasm), encoded by GPOL_RS04350.
- Butyrate (n-C4:0) [periplasm] + Sodium [periplasm] → Butyrate (n-C4:0) [cytosol] + Sodium [cytosol]. Butyrate transport via sodium symport (periplasm), encoded by GPOL_RS04350.
- H+ [periplasm] + Benzaldehyde [periplasm] → H+ [cytosol] + Benzaldehyde [cytosol]. Benzaldehyde transport in via proton symport (periplasm), no gene assigned.
- H+ [periplasm] + Benzoate [periplasm] → H+ [cytosol] + Benzoate [cytosol]. Benzoate transport in via proton symport (periplasm), encoded by dctA.
- ATP [cytosol] + H2O [cytosol] + Calcium [periplasm] → ADP [cytosol] + Calcium [cytosol] + H+ [cytosol] + Phosphate [cytosol]. Calcium transport via ABC system (periplasm) (EC 3.6.3.8), encoded by GPOL_RS19575.
- Citrate [periplasm] + H+ [periplasm] → Citrate [cytosol] + H+ [cytosol]. CITt kt, encoded by GPOL_RS24900.
- D-Carnitine [periplasm] + H+ [periplasm] ⇌ D-Carnitine [cytosol] + H+ [cytosol]. D-carnitine outward transport (H+ antiport), encoded by GPOL_RS00640.
- L-Carnitine [periplasm] + H+ [periplasm] ⇌ L-Carnitine [cytosol] + H+ [cytosol]. L-carnitine outward transport (H+ antiport), encoded by GPOL_RS00640.
- ATP [cytosol] + H2O [cytosol] + Crotonobetaine [periplasm] → ADP [cytosol] + Crotonobetaine [cytosol] + H+ [cytosol] + Phosphate [cytosol]. Crotonobetaine transport via ABC system (periplasm), no gene assigned.
- Crotonobetaine [periplasm] + H+ [periplasm] ⇌ Crotonobetaine [cytosol] + H+ [cytosol]. Cronobetaine outward transport (H+ antiport), encoded by GPOL_RS00640.
- ATP [cytosol] + H2O [cytosol] + Cu2+ [periplasm] → ADP [cytosol] + Cu2+ [cytosol] + H+ [cytosol] + Phosphate [cytosol]. Copper transport via ABC system (periplasm) (EC 3.6.3.4), encoded by ettA and GPOL_RS05095 and GPOL_RS22505.
- D-Alanine [periplasm] + H+ [periplasm] → D-Alanine [cytosol] + H+ [cytosol]. D-alanine transport in via proton symport (periplasm), no gene assigned.
- ATP [cytosol] + H2O [cytosol] + Ethanesulfonate [periplasm] → ADP [cytosol] + Ethanesulfonate [cytosol] + H+ [cytosol] + Phosphate [cytosol]. Ethanesulfonate transport via ABC system (periplasm), encoded by (GPOL_RS04635 and GPOL_RS04640 and GPOL_RS04645) or (GPOL_RS06020 and GPOL_RS06025 and GPOL_RS06030).
- GTP [cytosol] + H2O [cytosol] + Fe2+ [periplasm] → Fe2+ [cytosol] + GDP [cytosol] + H+ [cytosol] + Phosphate [cytosol]. Iron (II) transport via ABC system (GTP) (periplasm), encoded by era.
- GTP [cytosol] + H2O [cytosol] + Fe3+ [periplasm] → Fe3+ [cytosol] + GDP [cytosol] + H+ [cytosol] + Phosphate [cytosol]. Iron (III) transport via ABC system (GTP) (periplasm), encoded by era.
- ATP [cytosol] + Enterochelin [cytosol] + H2O [cytosol] → ADP [cytosol] + H+ [cytosol] + Phosphate [cytosol] + Enterochelin [periplasm]. Enterochelin transport2 via ABC system periplasm, encoded by GPOL_RS08870.
- Enterochelin [cytosol] + H+ [periplasm] → H+ [cytosol] + Enterochelin [periplasm]. Enterochelin transport (secretion), encoded by GPOL_RS11795.
- Formamide [cytosol] ⇌ Formamide [periplasm]. Formamide transport, no gene assigned.
- Fumarate [periplasm] + 2 H+ [periplasm] → Fumarate [cytosol] + 2 H+ [cytosol]. Fumarate transport via proton symport (2 H) (periplasm), encoded by dctA.
- D-Gluconate [periplasm] + H+ [periplasm] ⇌ D-Gluconate [cytosol] + H+ [cytosol]. D-gluconate transport via proton symport, reversible (periplasm), encoded by GPOL_RS03410.
- D-Glucose [periplasm] + H+ [periplasm] → D-Glucose [cytosol] + H+ [cytosol]. D-glucose transport in via proton symport (periplasm), encoded by GPOL_RS15755.
- D-Glucuronate [periplasm] + H+ [periplasm] ⇌ D-Glucuronate [cytosol] + H+ [cytosol]. D-glucuronate transport via proton symport, reversible (periplasm), encoded by GPOL_RS03370.
- Glycine betaine [periplasm] + H+ [periplasm] → Glycine betaine [cytosol] + H+ [cytosol]. Glycine betaine transport via proton symport (periplasm), encoded by GPOL_RS00640.
- Glycolate [periplasm] + H+ [periplasm] ⇌ Glycolate [cytosol] + H+ [cytosol]. Glycolate transport via proton symport, reversible (periplasm), encoded by GPOL_RS10285.
- Glycolate [periplasm] + Sodium [periplasm] → Glycolate [cytosol] + Sodium [cytosol]. Glycolate transport via sodium symport (periplasm), encoded by GPOL_RS04335.
- H2O [periplasm] ⇌ H2O [cytosol]. H2O transport via diffusion (periplasm), encoded by aqpZ (can also be spontaneous).
- H+ [periplasm] + Hexanoate (n-C6:0) [periplasm] ⇌ H+ [cytosol] + Hexanoate (n-C6:0) [cytosol]. Hexanoate transport via proton symport, reversible (periplasm), no gene assigned.
- ATP [cytosol] + H2O [cytosol] + L-Histidine [periplasm] → ADP [cytosol] + H+ [cytosol] + L-Histidine [cytosol] + Phosphate [cytosol]. L-histidine transport via ABC system (periplasm) (EC 3.6.3.21), encoded by WP_014360241.1 and GPOL_RS13235.
- Myo-Inositol [periplasm] + Sodium [periplasm] → Myo-Inositol [cytosol] + Sodium [cytosol]. Na+/myo-inositol symporter (periplasm), encoded by GPOL_RS16300.
- ATP [cytosol] + H2O [cytosol] + Isethionic acid [periplasm] → ADP [cytosol] + H+ [cytosol] + Isethionic acid [cytosol] + Phosphate [cytosol]. Isethionate transport via ABC system (periplasm), encoded by (GPOL_RS04635 and GPOL_RS04640 and GPOL_RS04645) or (GPOL_RS06020 and GPOL_RS06025 and GPOL_RS06030).
- 2 H+ [periplasm] + L-Malate [periplasm] → 2 H+ [cytosol] + L-Malate [cytosol]. Malate transport via proton symport (2 H) (periplasm), encoded by dctA.
- H+ [periplasm] + Mn2+ [periplasm] → H+ [cytosol] + Mn2+ [cytosol]. Manganese (Mn+2) transport in via proton symport (periplasm), encoded by GPOL_RS08465.
- ATP [cytosol] + H2O [cytosol] + Methanesulfonate [periplasm] → ADP [cytosol] + H+ [cytosol] + Methanesulfonate [cytosol] + Phosphate [cytosol]. Methanesulfonate transport via ABC system (periplasm), encoded by (GPOL_RS04635 and GPOL_RS04640 and GPOL_RS04645) or (GPOL_RS06020 and GPOL_RS06025 and GPOL_RS06030).
- 2 H+ [periplasm] + Oxaloacetate [periplasm] → 2 H+ [cytosol] + Oxaloacetate [cytosol]. Oxaloacetate transport via proton symport 2 H  periplasm, encoded by dctA.
- 2 H+ [periplasm] + Orotate [periplasm] → 2 H+ [cytosol] + Orotate [cytosol]. Orotate transport via proton symport (2 H) (periplasm), encoded by dctA.
- ATP [cytosol] + H2O [cytosol] + 1,2-didodecanoyl-sn-glycerol 3-phosphate [cytosol] → ADP [cytosol] + H+ [cytosol] + Phosphate [cytosol] + 1,2-didodecanoyl-sn-glycerol 3-phosphate [periplasm]. Phosphatidate transport via ABC system (n-C12:0, periplasm), encoded by GPOL_RS02380 or GPOL_RS03095.
- ATP [cytosol] + H2O [cytosol] + 1,2-ditetradecanoyl-sn-glycerol 3-phosphate [cytosol] → ADP [cytosol] + H+ [cytosol] + Phosphate [cytosol] + 1,2-ditetradecanoyl-sn-glycerol 3-phosphate [periplasm]. Phosphatidate transport via ABC system (n-C14:0, periplasm), encoded by GPOL_RS02380 or GPOL_RS03095.
- ATP [cytosol] + H2O [cytosol] + 1,2-ditetradec-7-enoyl-sn-glycerol 3-phosphate [cytosol] → ADP [cytosol] + H+ [cytosol] + Phosphate [cytosol] + 1,2-ditetradec-7-enoyl-sn-glycerol 3-phosphate [periplasm]. Phosphatidate transport via ABC system (n-C14:1, periplasm), encoded by GPOL_RS02380 or GPOL_RS03095.
- ATP [cytosol] + H2O [cytosol] + 1,2-dihexadecanoyl-sn-glycerol 3-phosphate [cytosol] → ADP [cytosol] + H+ [cytosol] + Phosphate [cytosol] + 1,2-dihexadecanoyl-sn-glycerol 3-phosphate [periplasm]. Phosphatidate transport via ABC system (n-C16:0, periplasm), encoded by GPOL_RS02380 or GPOL_RS03095.
- ATP [cytosol] + H2O [cytosol] + 1,2-dihexadec-9-enoyl-sn-glycerol 3-phosphate [cytosol] → ADP [cytosol] + H+ [cytosol] + Phosphate [cytosol] + 1,2-dihexadec-9-enoyl-sn-glycerol 3-phosphate [periplasm]. Phosphatidate transport via ABC system (n-C16:1, periplasm), encoded by GPOL_RS02380 or GPOL_RS03095.
- ATP [cytosol] + H2O [cytosol] + 1,2-dioctadecanoyl-sn-glycerol 3-phosphate [cytosol] → ADP [cytosol] + H+ [cytosol] + Phosphate [cytosol] + 1,2-dioctadecanoyl-sn-glycerol 3-phosphate [periplasm]. Phosphatidate transport via ABC system (n-C18:0, periplasm), encoded by GPOL_RS02380 or GPOL_RS03095.
- ATP [cytosol] + H2O [cytosol] + 1,2-dioctadec-11-enoyl-sn-glycerol 3-phosphate [cytosol] → ADP [cytosol] + H+ [cytosol] + Phosphate [cytosol] + 1,2-dioctadec-11-enoyl-sn-glycerol 3-phosphate [periplasm]. Phosphatidate transport via ABC system (n-C18:1, periplasm), encoded by GPOL_RS02380 or GPOL_RS03095.
- Sodium [periplasm] + Phenylacetic acid [periplasm] ⇌ Sodium [cytosol] + Phenylacetic acid [cytosol]. Phenylacetic acid transport via sodium symport MSF, encoded by GPOL_RS23755.
- ATP [cytosol] + H2O [cytosol] + Phosphatidylethanolamine (didodecanoyl, n-C12:0) [cytosol] → ADP [cytosol] + H+ [cytosol] + Phosphate [cytosol] + Phosphatidylethanolamine (didodecanoyl, n-C12:0) [periplasm]. Phosphatidylethanolamine transport via ABC system (n-C12:0, periplasm), encoded by GPOL_RS02380 or GPOL_RS03095 or GPOL_RS09570.
- ATP [cytosol] + H2O [cytosol] + Phosphatidylethanolamine (ditetradecanoyl, n-C14:0) [cytosol] → ADP [cytosol] + H+ [cytosol] + Phosphate [cytosol] + Phosphatidylethanolamine (ditetradecanoyl, n-C14:0) [periplasm]. Phosphatidylethanolamine transport via ABC system (n-C14:0, periplasm), encoded by GPOL_RS02380 or GPOL_RS03095.
- ATP [cytosol] + H2O [cytosol] + Phosphatidylethanolamine (ditetradec-7-enoyl, n-C14:1) [cytosol] → ADP [cytosol] + H+ [cytosol] + Phosphate [cytosol] + Phosphatidylethanolamine (ditetradec-7-enoyl, n-C14:1) [periplasm]. Phosphatidylethanolamine transport via ABC system (n-C14:1, periplasm), encoded by GPOL_RS02380 or GPOL_RS03095.
- ATP [cytosol] + H2O [cytosol] + Phosphatidylethanolamine (dihexadecanoyl, n-C16:0) [cytosol] → ADP [cytosol] + H+ [cytosol] + Phosphate [cytosol] + Phosphatidylethanolamine (dihexadecanoyl, n-C16:0) [periplasm]. Phosphatidylethanolamine transport via ABC system (n-C16:0, periplasm), encoded by GPOL_RS02380 or GPOL_RS03095 or GPOL_RS09570.
- ATP [cytosol] + H2O [cytosol] + Phosphatidylethanolamine (dihexadec-9enoyl, n-C16:1) [cytosol] → ADP [cytosol] + H+ [cytosol] + Phosphate [cytosol] + Phosphatidylethanolamine (dihexadec-9enoyl, n-C16:1) [periplasm]. Phosphatidylethanolamine transport via ABC system (n-C16:1, periplasm), encoded by GPOL_RS02380 or GPOL_RS03095 or GPOL_RS09570.
- ATP [cytosol] + H2O [cytosol] + Phosphatidylethanolamine (dioctadecanoyl, n-C18:0) [cytosol] → ADP [cytosol] + H+ [cytosol] + Phosphate [cytosol] + Phosphatidylethanolamine (dioctadecanoyl, n-C18:0) [periplasm]. Phosphatidylethanolamine transport via ABC system (n-C18:0, periplasm), encoded by GPOL_RS02380 or GPOL_RS03095 or GPOL_RS09570.
- ATP [cytosol] + H2O [cytosol] + Phosphatidylethanolamine (dioctadec-11-enoyl, n-C18:1) [cytosol] → ADP [cytosol] + H+ [cytosol] + Phosphate [cytosol] + Phosphatidylethanolamine (dioctadec-11-enoyl, n-C18:1) [periplasm]. Phosphatidylethanolamine transport via ABC system (n-C18:1, periplasm), encoded by GPOL_RS02380 or GPOL_RS03095 or GPOL_RS09570.
- ATP [cytosol] + H2O [cytosol] + Phosphatidylglycerol (didodecanoyl, n-C12:0) [cytosol] → ADP [cytosol] + H+ [cytosol] + Phosphate [cytosol] + Phosphatidylglycerol (didodecanoyl, n-C12:0) [periplasm]. Phosphatidylglycerol transport via ABC system (n-C12:0, periplasm), encoded by GPOL_RS02380 or GPOL_RS03095.
- ATP [cytosol] + H2O [cytosol] + Phosphatidylglycerol (ditetradecanoyl, n-C14:0) [cytosol] → ADP [cytosol] + H+ [cytosol] + Phosphate [cytosol] + Phosphatidylglycerol (ditetradecanoyl, n-C14:0) [periplasm]. Phosphatidylglycerol transport via ABC system (n-C14:0, periplasm), encoded by GPOL_RS02380 or GPOL_RS03095.
- ATP [cytosol] + H2O [cytosol] + Phosphatidylglycerol (ditetradec-7-enoyl, n-C14:1) [cytosol] → ADP [cytosol] + H+ [cytosol] + Phosphate [cytosol] + Phosphatidylglycerol (ditetradec-7-enoyl, n-C14:1) [periplasm]. Phosphatidylglycerol transport via ABC system (n-C14:1, periplasm), encoded by GPOL_RS02380 or GPOL_RS03095.
- ATP [cytosol] + H2O [cytosol] + Phosphatidylglycerol (dihexadecanoyl, n-C16:0) [cytosol] → ADP [cytosol] + H+ [cytosol] + Phosphate [cytosol] + Phosphatidylglycerol (dihexadecanoyl, n-C16:0) [periplasm]. Phosphatidylglycerol transport via ABC system (n-C16:0, periplasm), encoded by GPOL_RS02380 or GPOL_RS03095.
- ATP [cytosol] + H2O [cytosol] + Phosphatidylglycerol (dihexadec-9-enoyl, n-C16:1) [cytosol] → ADP [cytosol] + H+ [cytosol] + Phosphate [cytosol] + Phosphatidylglycerol (dihexadec-9-enoyl, n-C16:1) [periplasm]. Phosphatidylglycerol transport via ABC system (n-C16:1, periplasm), encoded by GPOL_RS02380 or GPOL_RS03095.
- ATP [cytosol] + H2O [cytosol] + Phosphatidylglycerol (dioctadecanoyl, n-C18:0) [cytosol] → ADP [cytosol] + H+ [cytosol] + Phosphate [cytosol] + Phosphatidylglycerol (dioctadecanoyl, n-C18:0) [periplasm]. Phosphatidylglycerol transport via ABC system (n-C18:0, periplasm), encoded by GPOL_RS02380 or GPOL_RS03095.
- ATP [cytosol] + H2O [cytosol] + Phosphatidylglycerol (dioctadec-11-enoyl, n-C18:1) [cytosol] → ADP [cytosol] + H+ [cytosol] + Phosphate [cytosol] + Phosphatidylglycerol (dioctadec-11-enoyl, n-C18:1) [periplasm]. Phosphatidylglycerol transport via ABC system (n-C18:1, periplasm), encoded by GPOL_RS02380 or GPOL_RS03095.
- ATP [cytosol] + H2O [cytosol] + Phosphatidylglycerophosphate (dihexadecanoyl, n-C16:0) [cytosol] → ADP [cytosol] + H+ [cytosol] + Phosphate [cytosol] + Phosphatidylglycerophosphate (dihexadecanoyl, n-C16:0) [periplasm]. Phosphatidylglycerophosphate transport via ABC system (n-C16:0, periplasm), encoded by GPOL_RS02380 or GPOL_RS03095 or GPOL_RS09570.
- ATP [cytosol] + H2O [cytosol] + Protoheme [cytosol] → ADP [cytosol] + H+ [cytosol] + Phosphate [cytosol] + Protoheme [periplasm]. Protoheme transport via ABC system (periplasm) (EC 3.6.3.41), no gene assigned.
- H+ [periplasm] + Propionate (n-C3:0) [periplasm] → H+ [cytosol] + Propionate (n-C3:0) [cytosol]. H+/Propionate symporter (periplasm), encoded by GPOL_RS04350.
- Sodium [periplasm] + Propionate (n-C3:0) [periplasm] → Sodium [cytosol] + Propionate (n-C3:0) [cytosol]. Na+/Propionate symporter (periplasm), encoded by GPOL_RS04350.
- H+ [periplasm] + L-Proline [periplasm] ⇌ H+ [cytosol] + L-Proline [cytosol]. L-proline reversible transport via proton symport (periplasm), encoded by GPOL_RS00640.
- ATP [cytosol] + H2O [cytosol] + Putrescine [periplasm] → ADP [cytosol] + H+ [cytosol] + Phosphate [cytosol] + Putrescine [cytosol]. Putrescine transport via ABC system (periplasm) (EC 3.6.3.31), encoded by GPOL_RS19435.
- H+ [periplasm] + Putrescine [periplasm] → H+ [cytosol] + Putrescine [cytosol]. Putrescine transport in via proton symport, encoded by GPOL_RS01960.
- H+ [periplasm] + Pyruvate [periplasm] ⇌ H+ [cytosol] + Pyruvate [cytosol]. Pyruvate reversible transport via proton symport (periplasm), encoded by GPOL_RS04350.
- Sodium [periplasm] + Pyruvate [periplasm] → Sodium [cytosol] + Pyruvate [cytosol]. Pyruvate transport via sodium symport, encoded by GPOL_RS04350.
- ATP [cytosol] + H2O [cytosol] + Salmochelin-S4 [cytosol] → ADP [cytosol] + H+ [cytosol] + Phosphate [cytosol] + Salmochelin-S4 [periplasm]. Salmochelin S4 transport via ABC system periplasm, encoded by GPOL_RS08870.
- H+ [periplasm] + Shikimate [periplasm] → H+ [cytosol] + Shikimate [cytosol]. Shikimate transport in via proton symport (periplasm), encoded by GPOL_RS17630 or GPOL_RS23370 or WP_043456638.1.
- 2 H+ [periplasm] + Succinate [periplasm] → 2 H+ [cytosol] + Succinate [cytosol]. Succinate transport via proton symport (2 H) (periplasm), encoded by dctA.
- D-tartrate [periplasm] ⇌ D-tartrate [cytosol]. D Tartrate facilitated transport periplasm, no gene assigned.
- L-Threonine [cytosol] + H+ [periplasm] → H+ [cytosol] + L-Threonine [periplasm]. L-threonine efflux transport via proton antiport (periplasm), encoded by WP_014361983.1.
- H+ [periplasm] + 4-Hydroxybenzoate [periplasm] ⇌ 4-Hydroxybenzoate [cytosol] + H+ [cytosol]. UHBZ1t LPAREN pp RPAREN, encoded by GPOL_RS20810.
- H+ [periplasm] + Uracil [periplasm] → H+ [cytosol] + Uracil [cytosol]. Uracil transport in via proton symport (periplasm), encoded by GPOL_RS21975.
- H+ [periplasm] + Vanillate [periplasm] ⇌ H+ [cytosol] + Vanillate [cytosol]. Vanillateproton symport transport, encoded by WP_043456342.1.
- L-Arabinose [periplasm] + H+ [periplasm] ⇌ L-Arabinose [cytosol] + H+ [cytosol]. L-arabinose transport via proton symport (periplasm), encoded by GPOL_RS24995.
- L-Arabinose [cytosol] + H+ [periplasm] → H+ [cytosol] + L-Arabinose [periplasm]. L-arabinose transport via proton antiport (periplasm), encoded by GPOL_RS06845.
- ATP [cytosol] + H2O [cytosol] + L-Arginine [periplasm] → ADP [cytosol] + L-Arginine [cytosol] + H+ [cytosol] + Phosphate [cytosol]. L-arginine transport via ABC system (periplasm) (EC 3.6.3.21), encoded by WP_014360241.1 and GPOL_RS13235.
- L-Arginine [cytosol] + H+ [periplasm] → H+ [cytosol] + L-Arginine [periplasm]. L-arginine transport out via proton antiport (cytoplasm to periplasm), encoded by GPOL_RS02590.
- H+ [periplasm] + Arsenate [periplasm] ⇌ Arsenate [cytosol] + H+ [cytosol]. Arsenate reversible transport via symport (periplasm), no gene assigned.
- Arsenate [cytosol] + Sodium [periplasm] → Sodium [cytosol] + Arsenate [periplasm]. Arsenate transporter via sodium antiport (periplasm), encoded by arsB.
- ATP [cytosol] + H2O [cytosol] + L-Cysteine [periplasm] → ADP [cytosol] + L-Cysteine [cytosol] + H+ [cytosol] + Phosphate [cytosol]. L-cysteine uptake via ABC system (periplasm) (EC 3.6.3.21), encoded by GPOL_RS09855 and WP_014360241.1 and GPOL_RS13235.
- L-Cysteine [cytosol] → L-Cysteine [periplasm]. L-cysteine export via facilitated transport, encoded by GPOL_RS23570.
- H+ [periplasm] + D Arabinose [periplasm] → H+ [cytosol] + D Arabinose [cytosol]. D-arabinose transport via proton symport (periplasm), encoded by GPOL_RS24995.
- H+ [periplasm] + D Arabinose [cytosol] → H+ [cytosol] + D Arabinose [periplasm]. D-arabinose transport via proton antiport (periplasm), encoded by GPOL_RS01155 or GPOL_RS06845.
- ATP [cytosol] + Reduced glutathione [cytosol] + H2O [cytosol] → ADP [cytosol] + H+ [cytosol] + Phosphate [cytosol] + Reduced glutathione [periplasm]. Glutathione export via ABC system (cytoplasm to periplasm), encoded by GPOL_RS03130.
- ATP [cytosol] + H2O [cytosol] + Reduced glutathione [periplasm] → ADP [cytosol] + Reduced glutathione [cytosol] + H+ [cytosol] + Phosphate [cytosol]. Reduced glutathione via ABC system (periplasm), encoded by (GPOL_RS03720 and GPOL_RS06920 and GPOL_RS03715 and WP_085950241.1) or (GPOL_RS06920 and GPOL_RS06925 and GPOL_RS03715 and WP_085950241.1).
- Lactose [cytosol] + H+ [periplasm] → H+ [cytosol] + Lactose [periplasm]. Lactose transport via proton aniport (periplasm), encoded by GPOL_RS06845.
- H+ [periplasm] + Lactose [periplasm] ⇌ H+ [cytosol] + Lactose [cytosol]. Lactose transport via proton symport (periplasm), no gene assigned.
- ATP [cytosol] + H2O [cytosol] + L-Lysine [periplasm] → ADP [cytosol] + H+ [cytosol] + L-Lysine [cytosol] + Phosphate [cytosol]. L-lysine transport via ABC system (periplasm) (EC 3.6.3.21), encoded by WP_014360241.1 and GPOL_RS13235.
- L-Lysine [cytosol] + H+ [periplasm] → H+ [cytosol] + L-Lysine [periplasm]. L-lysine transport out via proton antiport (cytoplasm to periplasm), encoded by GPOL_RS02590.
- H+ [periplasm] + Melibiose [periplasm] → H+ [cytosol] + Melibiose [cytosol]. Melibiose transport in via symport (periplasm), no gene assigned.
- Melibiose [cytosol] + H+ [periplasm] → H+ [cytosol] + Melibiose [periplasm]. Melibiose transport in via antiport (periplasm), encoded by GPOL_RS06845.

Genes: WP_081484739.1, GPOL_RS17320, GPOL_RS23565, GPOL_RS23660, GPOL_RS04350, dctA, GPOL_RS04335, GPOL_RS18205, GPOL_RS24995, GPOL_RS06845, WP_014360241.1, GPOL_RS13235, GPOL_RS02590, arsB, GPOL_RS06020, GPOL_RS06025, GPOL_RS06030, GPOL_RS19575, GPOL_RS24900, GPOL_RS00640, ettA, GPOL_RS05095, GPOL_RS22505, GPOL_RS09855, GPOL_RS23570, GPOL_RS01155, GPOL_RS04635, GPOL_RS04640, GPOL_RS04645, era, GPOL_RS08870, GPOL_RS11795, GPOL_RS03410, GPOL_RS15755, GPOL_RS03370, GPOL_RS10285, GPOL_RS03130, GPOL_RS03720, GPOL_RS06920, GPOL_RS03715, WP_085950241.1, GPOL_RS06925, aqpZ, GPOL_RS16300, GPOL_RS08465, GPOL_RS02380, GPOL_RS03095, GPOL_RS23755, GPOL_RS09570, GPOL_RS19435, GPOL_RS01960, GPOL_RS17630, GPOL_RS23370, WP_043456638.1, WP_014361983.1, GPOL_RS20810, GPOL_RS21975, WP_043456342.1